Organism: Musicola paradisiaca Ech703. Proteins placed by automatic annotation (unreviewed entries).

Sub-pathway: 7,8-dihydroneopterin triphosphate from GTP
Step 1 of 1: GTP cyclohydrolase I (EC 3.5.4.16). Genes: folE (Dd703_2306, C6C8C4)
  GTP + H2O = 7,8-dihydroneopterin 3'-triphosphate + formate + H(+) [RHEA:17473]

Pathway: 7,8-dihydroneopterin triphosphate biosynthesis (cofactor biosynthesis) in Musicola paradisiaca Ech703.
